Pathway: Vitamin B6 metabolism - Pseudomonas anuradhapurensis
KEGG pathway panh00750
Organism: Pseudomonas anuradhapurensis (Prokaryotes > Bacteria > other Gammaproteobacteria > Pseudomonas)
Genes are placed on KEGG's reference pathway by orthology. The organism may not use every step.
Class: Metabolism > Metabolism of cofactors and vitamins

Pyridoxal phosphate biosynthesis, erythrose-4P => pyridoxal-P (module M00124, complete in this genome):
1. D-Erythrose 4-phosphate <=> 4-Phospho-D-erythronate. D-Erythrose 4-phosphate + NAD+ + H2O <=> 4-Phospho-D-erythronate + NADH + H+ (R01825, EC 1.2.1.72). Catalysed by D-erythrose 4-phosphate dehydrogenase: epd (HU763_022245).
2. 4-Phospho-D-erythronate <=> 2-Oxo-3-hydroxy-4-phosphobutanoate. 4-Phospho-D-erythronate + NAD+ <=> 2-Oxo-3-hydroxy-4-phosphobutanoate + NADH + H+ (R04210, EC 1.1.1.290). Catalysed by erythronate-4-phosphate dehydrogenase: pdxB (HU763_008570).
3. 2-Oxo-3-hydroxy-4-phosphobutanoate <=> O-Phospho-4-hydroxy-L-threonine. O-Phospho-4-hydroxy-L-threonine + 2-Oxoglutarate <=> 2-Oxo-3-hydroxy-4-phosphobutanoate + L-Glutamate (R05085, EC 2.6.1.52). Catalysed by phosphoserine aminotransferase: serC (HU763_007075).
4. O-Phospho-4-hydroxy-L-threonine => 2-Amino-3-oxo-4-phosphonooxybutyrate. O-Phospho-4-hydroxy-L-threonine + NAD+ <=> 2-Amino-3-oxo-4-phosphonooxybutyrate + NADH + H+ (R05681, EC 1.1.1.262). Catalysed by 4-hydroxythreonine-4-phosphate dehydrogenase: pdxA (HU763_001950).
5. 2-Amino-3-oxo-4-phosphonooxybutyrate => 3-Amino-2-oxopropyl phosphate. 2-Amino-3-oxo-4-phosphonooxybutyrate <=> 3-Amino-2-oxopropyl phosphate + CO2 (R07406, EC 1.1.1.262). Catalysed by 4-hydroxythreonine-4-phosphate dehydrogenase: pdxA.
6. 3-Amino-2-oxopropyl phosphate => Pyridoxine phosphate. 3-Amino-2-oxopropyl phosphate + 1-Deoxy-D-xylulose 5-phosphate <=> Pyridoxine phosphate + Orthophosphate + 2 H2O (R05838, EC 2.6.99.2). Catalysed by pyridoxine 5-phosphate synthase: pdxJ (HU763_019300).
7. Pyridoxine phosphate => Pyridoxal phosphate. Pyridoxine phosphate + Oxygen <=> Hydrogen peroxide + Pyridoxal phosphate (R00278, EC 1.4.3.5). Catalysed by pyridoxamine 5'-phosphate oxidase: pdxH (HU763_018890).

Further reactions:
- O-Phospho-4-hydroxy-L-threonine => 4-Hydroxy-L-threonine. O-Phospho-4-hydroxy-L-threonine + H2O <=> 4-Hydroxy-L-threonine + Orthophosphate (R05086, EC 4.2.3.1). Catalysed by threonine synthase: HU763_003500, thrC (HU763_005505).
- Pyridoxal => Pyridoxal phosphate. ATP + Pyridoxal <=> ADP + Pyridoxal phosphate (R00174, EC 2.7.1.35). Catalysed by pyridoxine kinase: pdxY (HU763_024375).
- Pyridoxine <=> Pyridoxal. Pyridoxine + Oxygen <=> Pyridoxal + Hydrogen peroxide (R01711, EC 1.4.3.5). Catalysed by pyridoxamine 5'-phosphate oxidase: pdxH.
- Pyridoxine => Pyridoxine phosphate. ATP + Pyridoxine <=> ADP + Pyridoxine phosphate (R01909, EC 2.7.1.35). Catalysed by pyridoxine kinase: pdxY.
- Pyridoxamine phosphate => Pyridoxal phosphate. Pyridoxamine phosphate + H2O + Oxygen <=> Pyridoxal phosphate + Ammonia + Hydrogen peroxide (R00277, EC 1.4.3.5). Catalysed by pyridoxamine 5'-phosphate oxidase: pdxH.
- Pyridoxamine <=> Pyridoxal. Pyridoxamine + H2O + Oxygen <=> Pyridoxal + Ammonia + Hydrogen peroxide (R01710, EC 1.4.3.5). Catalysed by pyridoxamine 5'-phosphate oxidase: pdxH.
- Pyridoxamine => Pyridoxamine phosphate. ATP + Pyridoxamine <=> ADP + Pyridoxamine phosphate (R02493, EC 2.7.1.35). Catalysed by pyridoxine kinase: pdxY.

Modules complete in this genome:
- Pyridoxal phosphate biosynthesis, erythrose-4P => pyridoxal-P (M00124)
